beta-Lactam resistance - Thalassotalea sp. HSM 43
KEGG pathway tht01501
Organism: Thalassotalea sp. HSM 43 (Prokaryotes > Bacteria > other Gammaproteobacteria > Thalassotalea)
Genes are placed on KEGG's reference pathway by orthology. The organism may not use every step.
Class: Human Diseases > Drug resistance: antimicrobial

The beta-lactam antibiotics are the most widely used group of antibiotics, which exert their effect by interfering with the structural crosslinking of peptidoglycans in bacterial cell walls. Over the past decades, a rapid increase in the number of beta-lactam-resistant clinical isolates is observed. Bacterial resistance to beta-lactam antibiotics can be achieved by any of the following strategies: producing inactivating enzymes called beta-lactamases, altering the beta-lactam targets of penicillin-binding proteins (PBPs), reducing transport of beta-lactams into the periplasmic space via changes in porins, and using the mechanisms for exclusion of beta-lactams by way of efflux pumps. Resistance may result from intrinsic properties of organisms, through gene mutations, and through plasmid- and transposon-specified genes.

## Interactions and regulation (reference wiring, genes placed by orthology)
* bla inhibits beta-Lactam antibiotics.
* beta-Lactam antibiotics inhibits E2K93_09855 [mrcA], mrdA, E2K93_10685 [ftsI] and the complex of E2K93_04385 [acrB] group (E2K93_04385 [acrB], E2K93_13005 [acrB], E2K93_14015 [acrB], E2K93_10120 [acrB]) + E2K93_06060 [acrA] group (E2K93_06060 [acrA], E2K93_05955 [acrA], E2K93_13000 [acrA], E2K93_14010 [acrA], E2K93_10115 [acrA], E2K93_17325 [acrA], E2K93_14570 [acrA]) + tolC/E2K93_03940 [oprM].
* beta-Lactam antibiotics indirectly activates E2K93_02305 [ampG]/E2K93_12290 [ampG].
* E2K93_02305 [ampG]/E2K93_12290 [ampG] indirectly activates nagZ.

## Genes
* E2K93_02305: MFS transporter [K08218]
* E2K93_12290: MFS transporter [K08218]
* nagZ (E2K93_01050): beta-N-acetylhexosaminidase [K01207; EC 3.2.1.52]
* E2K93_06060: efflux RND transporter periplasmic adaptor subunit [K03585]
* E2K93_05955: efflux RND transporter periplasmic adaptor subunit [K03585]
* E2K93_13000: efflux RND transporter periplasmic adaptor subunit [K03585]
* E2K93_14010: efflux RND transporter periplasmic adaptor subunit [K03585]
* E2K93_10115: efflux RND transporter periplasmic adaptor subunit [K03585]
* E2K93_17325: biotin/lipoyl-binding protein [K03585]
* E2K93_14570: HlyD family efflux transporter periplasmic adaptor subunit [K03585]
* E2K93_04385: efflux RND transporter permease subunit [K18138]
* E2K93_13005: efflux RND transporter permease subunit [K18138]
* E2K93_14015: multidrug efflux RND transporter permease subunit [K18138]
* E2K93_10120: multidrug efflux RND transporter permease subunit [K18138]
* E2K93_03940: efflux transporter outer membrane subunit [K18139]
* tolC (E2K93_11600): outer membrane channel protein TolC [K12340]
* E2K93_09855: penicillin-binding protein 1A [K05366; EC 2.4.99.28, 3.4.16.4]
* mrdA (E2K93_14415): penicillin-binding protein 2 [K05515; EC 3.4.16.4]
* E2K93_10685: peptidoglycan glycosyltransferase FtsI [K03587; EC 3.4.16.4]
* bla (E2K93_08135): subclass B1 metallo-beta-lactamase [K17837; EC 3.5.2.6]
